A KEGG organism pathway
Organism: Indicator indicator (greater honeyguide) (Eukaryotes > Animals > Birds > other Telluraves)
Projected from a reference pathway through KEGG orthologs, so not all of it need apply to this organism.
Only part of this genome's gene assignments is listed here.

Genes
128979501: betaine-homocysteine S-methyltransferase [K00544; EC 2.1.1.5]
MTHFS (128972347): 5-formyltetrahydrofolate cyclo-ligase [K01934; EC 6.3.3.2]
ABCC1 (128974635): ATP-binding cassette, subfamily C (CFTR/MRP), member 1 [K05665; EC 7.6.2.3]
ABCC3 (128976498): ATP-binding cassette, subfamily C (CFTR/MRP), member 3 [K05667]
ABCC5 (128970636): ATP-binding cassette, subfamily C (CFTR/MRP), member 5 [K05668]
ABCC4 (128969055): ATP-binding cassette, subfamily C (CFTR/MRP), member 4 [K05673]
128981352: glutamate carboxypeptidase II (folate hydrolase 1) [K14592; EC 3.4.17.21]
SLC19A1 (128966978): solute carrier family 19 (folate transporter), member 1 [K14609]
MTHFR (128977563): methylenetetrahydrofolate reductase (NADPH) [K25004; EC 1.5.1.53]

This pathway is Folate transport and metabolism - Indicator indicator (greater honeyguide).
KEGG pathway iin04981
Class: Organismal Systems > Digestive system
